Organism: Zoysia japonica ssp. nagirizaki
Source: MapMan bin assignment (PLAZA 5.0)

Genes assigned to this bin (3):
- Zjn_sc00038.1.g01890.1.sm.mkhc
- Zjn_sc00028.1.g04240.1.am.mkhc
- Zjn_sc00096.1.g00730.1.sm.mkhc

MapMan bin: Protein homeostasis > ubiquitin-proteasome system > ubiquitin-fold protein conjugation > Cullin-based ubiquitylation complexes > SKP1-CUL1-FBX (SCF) E3 ubiquitin ligase complexes > F-BOX substrate adaptor activities > substrate adaptor (RAE-like)
Identifier: 19.2.2.8.1.4.4
Parent bin: Protein homeostasis > ubiquitin-proteasome system > ubiquitin-fold protein conjugation > Cullin-based ubiquitylation complexes > SKP1-CUL1-FBX (SCF) E3 ubiquitin ligase complexes > F-BOX substrate adaptor activities
